Organism: Helianthus annuus
Source: MapMan bin assignment (PLAZA 5.0)

Genes assigned to this bin (1):
- HanXRQChr15g0465901

MapMan bin: Photosynthesis > photophosphorylation > photosystem II > assembly > assembly factor (LPA1)
Identifier: 1.1.1.3.1
Parent bin: Photosynthesis > photophosphorylation > photosystem II > assembly
